(R,R)-butane-2,3-diol biosynthesis in Hyunsoonleella jejuensis

Class: Polyol metabolism. Proteins placed by automatic annotation (unreviewed entries).

Sub-pathway: (R,R)-butane-2,3-diol from pyruvate
Step 2 of 3: acetolactate decarboxylase (EC 4.1.1.5). Genes: SAMN05421824_2300 (A0A1H9IVN6)
  (2S)-2-acetolactate + H(+) = (R)-acetoin + CO2 [RHEA:21580]
